Organism: Pontixanthobacter aestiaquae. Proteins placed by automatic annotation (unreviewed entries).

Sub-pathway: L-tryptophan from chorismate
Step 1 of 5: anthranilate synthase (EC 4.1.3.27). Genes: trpE (GRI35_09785, A0A844Z9W9)
  chorismate + L-glutamine = anthranilate + pyruvate + L-glutamate + H(+) [RHEA:21732]
Step 2 of 5: anthranilate phosphoribosyltransferase (EC 2.4.2.18). Genes: trpD (GRI35_09810, A0A844Z6W7)
  N-(5-phospho-beta-D-ribosyl)anthranilate + diphosphate = 5-phospho-alpha-D-ribose 1-diphosphate + anthranilate [RHEA:11768]
Step 3 of 5: phosphoribosylanthranilate isomerase (EC 5.3.1.24). Genes: trpF (GRI35_10855, A0A844ZA09)
  N-(5-phospho-beta-D-ribosyl)anthranilate = 1-(2-carboxyphenylamino)-1-deoxy-D-ribulose 5-phosphate [RHEA:21540]
Step 4 of 5: indole-3-glycerol-phosphate synthase (EC 4.1.1.48). Genes: trpC (GRI35_09815, A0A844Z8W0)
  1-(2-carboxyphenylamino)-1-deoxy-D-ribulose 5-phosphate + H(+) = (1S,2R)-1-C-(indol-3-yl)glycerol 3-phosphate + CO2 + H2O [RHEA:23476]
Step 5 of 5: tryptophan synthase (EC 4.2.1.20). Genes: trpA (GRI35_10880, A0A844Z7T0), trpB (GRI35_10870, A0A844Z9I9)
  (1S,2R)-1-C-(indol-3-yl)glycerol 3-phosphate + L-serine = D-glyceraldehyde 3-phosphate + L-tryptophan + H2O [RHEA:10532]

Pathway: L-tryptophan biosynthesis (amino-acid biosynthesis) in Pontixanthobacter aestiaquae.
